L-methionine biosynthesis via salvage pathway in Neiella litorisoli

Class: Amino-acid biosynthesis. Proteins placed by automatic annotation (unreviewed entries).

Sub-pathway: S-methyl-5-thio-alpha-D-ribose 1-phosphate from S-methyl-5'-thioadenosine (hydrolase route)
Step 1 of 2: adenosylhomocysteine nucleosidase (EC 3.2.2.9); methylthioadenosine nucleosidase (EC 3.2.2.16). Genes: mtnN (IC617_17650, A0A8J6R477)
  S-methyl-5'-thioadenosine + H2O = 5-(methylsulfanyl)-D-ribose + adenine [RHEA:13617]
  5'-deoxyadenosine + H2O = 5-deoxy-D-ribose + adenine [RHEA:29859]
  S-adenosyl-L-homocysteine + H2O = S-(5-deoxy-D-ribos-5-yl)-L-homocysteine + adenine [RHEA:17805]
